A KEGG organism pathway
Organism: Taylorella asinigenitalis MCE3 (Prokaryotes > Bacteria > Betaproteobacteria > Taylorella)
Derived from the reference map by orthology, which does not show that the pathway is active here.

## Interactions and regulation (reference wiring, genes placed by orthology)
  TASI_0877 [lpxA] activates KDO2-lipid A.

## Genes
  TASI_1236: N-acetylmuramoyl-L-alanine amidase [K01448; EC 3.5.1.28]
  TASI_0541: HtrA protease/chaperone protein [K04771; EC 3.4.21.107]
  TASI_0020: Periplasmic thiol:disulfide interchange protein DsbA [K03673; EC 1.8.4.15]
  TASI_0877: Acyl-[acyl-carrier-protein]--UDP-N-acetylglucosamine O-acyltransferase [K00677; EC 2.3.1.129]

This pathway is Cationic antimicrobial peptide (CAMP) resistance - Taylorella asinigenitalis MCE3.
KEGG pathway tas01503
Class: Human Diseases > Drug resistance: antimicrobial
